Carbohydrate-active enzymes of one genome, by CAZy family (locus or protein name [GenBank protein]).
Glycoside Hydrolases (GH) in 66 proteins; GlycosylTransferases (GT) in 44 proteins; Polysaccharide Lyases (PL) in 1 proteins; Carbohydrate Esterases (CE) in 5 proteins; Carbohydrate-Binding Modules (CBM) in 11 proteins

GH1 (8): I5M56_23880 [QPP86022.1]; I5M56_22550 (BglA) [QPP85777.1]; I5M56_00410 [QPP86240.1]; I5M56_22975 [QPP85852.1]; I5M56_23795 [QPP86005.1]; I5M56_10545 [QPP88083.1]; I5M56_01665 (AscB) [QPP86471.1]; I5M56_05110 [QPP87084.1]
GH2 (3): I5M56_21715 (EbgA) [QPP85624.1]; I5M56_06710 [QPP87378.1]; I5M56_07845 [QPP87588.1]
GH3 (2): I5M56_01705 (BglX) [QPP86479.1]; I5M56_09240 (NagZ) [QPP87839.1]
GH4 (5): I5M56_16730 [QPP84712.1]; I5M56_19090 [QPP85133.1]; I5M56_18720 [QPP85067.1]; I5M56_06350 [QPP87309.1]; I5M56_08265 [QPP87664.1]
GH5+CBM35 (1): I5M56_23790 [QPP86004.1]
GH8 (2): I5M56_19755 (BcsZ) [QPP85259.1]; I5M56_19715 [QPP85251.1]
GH13 (4): I5M56_16050 (TreC) [QPP84586.1]; I5M56_19490 [QPP85209.1]; I5M56_02720 (AmyA) [QPP86658.1]; I5M56_05740 [QPP87203.1]
GH18 (1): I5M56_08435 [QPP87697.1]
GH23 (5): I5M56_15075 (SltY) [QPP84406.1]; I5M56_00145 (MltF) [QPP86189.1]; I5M56_17010 [QPP84764.1]; I5M56_03365 (EmtA) [QPP86770.1]; I5M56_22200 (MltC) [QPP88618.1]
GH23+CBM50+CBM50 (1): I5M56_13820 (MltD) [QPP84174.1]
GH24 (1): I5M56_08955 [QPP87786.1]
GH31 (2): I5M56_19080 (YicI) [QPP85131.1]; I5M56_10520 [QPP88078.1]
GH32 (2): I5M56_12275 [QPP88393.1]; I5M56_22915 [QPP88627.1]
GH36 (1): I5M56_18195 [QPP84971.1]
GH37 (2): I5M56_19815 [QPP85268.1]; I5M56_03385 [QPP86774.1]
GH42 (2): I5M56_16220 [QPP84620.1]; I5M56_12775 [QPP83980.1]
GH43 (1): I5M56_14395 [QPP84273.1]
GH43+CBM91 (1): I5M56_15795 [QPP84537.1]
GH53 (1): I5M56_12780 [QPP83981.1]
GH63 (1): I5M56_21690 (YgjK) [QPP85619.1]
GH77 (1): I5M56_20320 (MalQ) [QPP85364.1]
GH78 (1): I5M56_05470 [QPP87153.1]
GH102 (1): I5M56_23335 (MltA) [QPP85918.1]
GH103 (1): I5M56_23990 (MltB) [QPP86042.1]
GH105 (1): I5M56_02900 [QPP86683.1]
GH108 (1): I5M56_02515 [QPP86622.1]
GH127 (1): I5M56_19465 [QPP85204.1]
GH186 (2): I5M56_09450 (MdoG) [QPP87875.1]; I5M56_05195 [QPP87100.1]
GHnc (6): I5M56_19495 [QPP85210.1]; I5M56_07950 [QPP87607.1]; I5M56_25555 [QPP88790.1]; I5M56_24990 [QPP88698.1]; I5M56_26365 [QPP88930.1]; I5M56_09285 (YceG) [QPP87847.1]
GT2 (13): I5M56_19285 [QPP85170.1]; I5M56_19350 [QPP85183.1]; I5M56_16685 (PgaC) [QPP84703.1]; I5M56_19695 (BcsA) [QPP85247.1]; I5M56_19930 (ArnC) [QPP85291.1]; I5M56_20010 [QPP85306.1]; I5M56_19745 (BcsA) [QPP85257.1]; I5M56_19275 [QPP85168.1]; I5M56_07815 [QPP87582.1]; I5M56_09445 (MdoH) [QPP87874.1]; I5M56_02050 [QPP86540.1]; I5M56_02120 [QPP86554.1]; I5M56_02035 [QPP88421.1]
GT4 (3): I5M56_19295 [QPP85172.1]; I5M56_19290 [QPP85171.1]; I5M56_02045 [QPP86539.1]
GT5 (1): I5M56_20280 (GlgA) [QPP85356.1]
GT9 (5): I5M56_19310 [QPP85175.1]; I5M56_19300 (RfaQ) [QPP85173.1]; I5M56_19325 (RfaC) [QPP85178.1]; I5M56_19330 (RfaF) [QPP85179.1]; I5M56_08590 [QPP88503.1]
GT19 (1): I5M56_13975 (LpxB) [QPP84196.1]
GT20 (1): I5M56_02885 (OtsA) [QPP86680.1]
GT26 (1): I5M56_17740 (RffM) [QPP84889.1]
GT28 (1): I5M56_14550 (MurG) [QPP84304.1]
GT30 (1): I5M56_19280 (WaaA) [QPP85169.1]
GT35 (2): I5M56_20285 (GlgP) [QPP85357.1]; I5M56_20315 (MalP) [QPP85363.1]
GT51 (4): I5M56_20415 (MrcA) [QPP85383.1]; I5M56_21165 (MtgA) [QPP85523.1]; I5M56_00295 (PbpC) [QPP86217.1]; I5M56_14130 (MrcB) [QPP84226.1]
GT56 (1): I5M56_17750 [QPP84891.1]
GT73 (1): I5M56_19320 [QPP85177.1]
GT83 (1): I5M56_19945 (ArnT) [QPP85294.1]
GT99+GT102+GT103 (1): I5M56_02135 [QPP86557.1]
GT119 (2): I5M56_14555 (FtsW) [QPP84305.1]; I5M56_11470 (MrdB) [QPP88240.1]
GT120 (1): I5M56_17745 (WzyE) [QPP84890.1]
GT121 (1): I5M56_19315 [QPP85176.1]
GT124 (1): I5M56_02040 [QPP86538.1]
PL22 (1): I5M56_22885 [QPP85836.1]
CE4 (1): I5M56_05990 (PuuE) [QPP87251.1]
CE4+GH153 (1): I5M56_16680 (PgaB) [QPP84702.1]
CE8 (1): I5M56_10850 [QPP88141.1]
CE9 (1): I5M56_11310 (NagA) [QPP88217.1]
CE11 (1): I5M56_14520 (LpxC) [QPP84298.1]
CBM34+GH13 (1): I5M56_13225 (MalZ) [QPP84066.1]
CBM41+CBM48+GH13 (1): I5M56_14145 (PulA) [QPP84228.1]
CBM48+GH13 (2): I5M56_20265 (GlgB) [QPP85353.1]; I5M56_20270 (GlgX) [QPP85354.1]
CBM50 (3): I5M56_23645 (NlpD) [QPP85977.1]; I5M56_22620 [QPP85790.1]; I5M56_02990 (MepM) [QPP86701.1]

Together, these records describe Klebsiella quasipneumoniae Pinhead Larry.